# Valine, leucine and isoleucine biosynthesis - Pseudomonas entomophila
KEGG pathway pen00290
Organism: Pseudomonas entomophila (Prokaryotes > Bacteria > other Gammaproteobacteria > Pseudomonas)
Genes are placed on KEGG's reference pathway by orthology. The organism may not use every step.
Class: Metabolism > Amino acid metabolism

## Valine/isoleucine biosynthesis, pyruvate => valine / 2-oxobutanoate => isoleucine (module M00019, complete in this genome)
(1) Pyruvate => (S)-2-Acetolactate. (S)-2-Acetolactate + CO2 <=> 2 Pyruvate (R00226, EC 2.2.1.6). Catalysed by acetolactate synthase I/II/III large subunit: PSEEN1319, PSEEN4350, ilvI (PSEEN4711); acetolactate synthase I/III small subunit: ilvH (PSEEN4710).
(2) (S)-2-Acetolactate <=> 3-Hydroxy-3-methyl-2-oxobutanoic acid (R05071, EC 1.1.1.86). Catalysed by ketol-acid reductoisomerase: ilvC (PSEEN4709).
(3) 3-Hydroxy-3-methyl-2-oxobutanoic acid <=> (R)-2,3-Dihydroxy-3-methylbutanoate. (R)-2,3-Dihydroxy-3-methylbutanoate + NADP+ <=> 3-Hydroxy-3-methyl-2-oxobutanoic acid + NADPH + H+ (R04440, EC 1.1.1.86). Catalysed by ketol-acid reductoisomerase: ilvC.
  Alternative to steps 2-3: (S)-2-Acetolactate => (R)-2,3-Dihydroxy-3-methylbutanoate. (R)-2,3-Dihydroxy-3-methylbutanoate + NADP+ <=> (S)-2-Acetolactate + NADPH + H+ (R04439, EC 1.1.1.86). Catalysed by ketol-acid reductoisomerase: ilvC.
(4) (R)-2,3-Dihydroxy-3-methylbutanoate => 3-Methyl-2-oxobutanoic acid. (R)-2,3-Dihydroxy-3-methylbutanoate <=> 3-Methyl-2-oxobutanoic acid + H2O (R04441, EC 4.2.1.9). Catalysed by dihydroxy-acid dehydratase: ilvD (PSEEN0282).
(5) 3-Methyl-2-oxobutanoic acid => L-Valine. L-Valine + 2-Oxoglutarate <=> 3-Methyl-2-oxobutanoic acid + L-Glutamate (R01214, EC 2.6.1.42). Catalysed by branched-chain amino acid aminotransferase: ilvE (PSEEN2090).
(6) New starting compound: 2-Oxobutanoate => (S)-2-Aceto-2-hydroxybutanoate. Pyruvate + 2-Oxobutanoate <=> (S)-2-Aceto-2-hydroxybutanoate + CO2 (R08648, EC 2.2.1.6). Catalysed by acetolactate synthase I/II/III large subunit: PSEEN1319, PSEEN4350, ilvI; acetolactate synthase I/III small subunit: ilvH.
(7) (S)-2-Aceto-2-hydroxybutanoate <=> (R)-3-Hydroxy-3-methyl-2-oxopentanoate (R05069, EC 1.1.1.86). Catalysed by ketol-acid reductoisomerase: ilvC.
(8) (R)-3-Hydroxy-3-methyl-2-oxopentanoate <=> (R)-2,3-Dihydroxy-3-methylpentanoate. (R)-2,3-Dihydroxy-3-methylpentanoate + NADP+ <=> (R)-3-Hydroxy-3-methyl-2-oxopentanoate + NADPH + H+ (R05068, EC 1.1.1.86). Catalysed by ketol-acid reductoisomerase: ilvC.
(9) (R)-2,3-Dihydroxy-3-methylpentanoate => (S)-3-Methyl-2-oxopentanoic acid. (R)-2,3-Dihydroxy-3-methylpentanoate <=> (S)-3-Methyl-2-oxopentanoic acid + H2O (R05070, EC 4.2.1.9). Catalysed by dihydroxy-acid dehydratase: ilvD.
(10) (S)-3-Methyl-2-oxopentanoic acid => L-Isoleucine. L-Isoleucine + 2-Oxoglutarate <=> (S)-3-Methyl-2-oxopentanoic acid + L-Glutamate (R02199, EC 2.6.1.42). Catalysed by branched-chain amino acid aminotransferase: ilvE.

## Leucine biosynthesis, 2-oxoisovalerate => 2-oxoisocaproate (module M00432, complete in this genome)
(1) 3-Methyl-2-oxobutanoic acid + Acetyl-CoA => alpha-Isopropylmalate. alpha-Isopropylmalate + CoA <=> Acetyl-CoA + 3-Methyl-2-oxobutanoic acid + H2O (R01213, EC 2.3.3.13). Catalysed by 2-isopropylmalate synthase: leuA (PSEEN4399).
(2) alpha-Isopropylmalate <=> (2R,3S)-3-Isopropylmalate. alpha-Isopropylmalate <=> 2-Isopropylmaleate + H2O (R03968, EC 4.2.1.33). Catalysed by 3-isopropylmalate/(R)-2-methylmalate dehydratase large subunit: leuC (PSEEN1650); 3-isopropylmalate/(R)-2-methylmalate dehydratase small subunit: leuD (PSEEN1651). Then: (2R,3S)-3-Isopropylmalate <=> 2-Isopropylmaleate + H2O (R04001, EC 4.2.1.33). Catalysed by 3-isopropylmalate/(R)-2-methylmalate dehydratase large subunit: leuC; 3-isopropylmalate/(R)-2-methylmalate dehydratase small subunit: leuD.
(3) (2R,3S)-3-Isopropylmalate => 4-Methyl-2-oxopentanoate. (2R,3S)-3-Isopropylmalate + NAD+ <=> (2S)-2-Isopropyl-3-oxosuccinate + NADH + H+ (R04426, EC 1.1.1.85). Catalysed by 3-isopropylmalate dehydrogenase: leuB (PSEEN1652). Then: 4-Methyl-2-oxopentanoate + CO2 <=> (2S)-2-Isopropyl-3-oxosuccinate (R01652). Non-enzymatic.

## Isoleucine biosynthesis, pyruvate => 2-oxobutanoate (module M00535, partly present)
(1) Pyruvate => (R)-2-Methylmalate. Reaction R07399. No gene is listed for this step.
(2) (R)-2-Methylmalate => 2-Methylmaleate. (R)-2-Methylmalate <=> 2-Methylmaleate + H2O (R03896, EC 4.2.1.35). Catalysed by 3-isopropylmalate/(R)-2-methylmalate dehydratase large subunit: leuC; 3-isopropylmalate/(R)-2-methylmalate dehydratase small subunit: leuD.
(3) 2-Methylmaleate => D-erythro-3-Methylmalate. 2-Methylmaleate + H2O <=> D-erythro-3-Methylmalate (R03898, EC 4.2.1.35). Catalysed by 3-isopropylmalate/(R)-2-methylmalate dehydratase large subunit: leuC; 3-isopropylmalate/(R)-2-methylmalate dehydratase small subunit: leuD.
(4) D-erythro-3-Methylmalate => 2-Oxobutanoate. 2-Oxobutanoate + CO2 + NADH + H+ <=> D-erythro-3-Methylmalate + NAD+ (R00994, EC 1.1.1.85). Catalysed by 3-isopropylmalate dehydrogenase: leuB.

## Further reactions
  L-Threonine => 2-Oxobutanoate. L-Threonine <=> 2-Oxobutanoate + Ammonia (R00996, EC 4.3.1.19). Catalysed by threonine dehydratase: ilvA-1 (PSEEN2960), PSEEN3999, PSEEN5013, ilvA-2 (PSEEN5242); L-serine/L-threonine ammonia-lyase: PSEEN2008.
  3-Methyl-2-oxobutanoic acid <=> L-Valine. L-Valine + Pyruvate <=> 3-Methyl-2-oxobutanoic acid + L-Alanine (R01215, EC 2.6.1.66). Catalysed by alanine-synthesizing transaminase: PSEEN1583.
  3-Methyl-2-oxobutanoic acid => L-Valine. L-Valine + H2O + NAD+ <=> 3-Methyl-2-oxobutanoic acid + Ammonia + NADH + H+ (R01434, EC 1.4.1.9). Catalysed by leucine dehydrogenase: PSEEN4606.
  (S)-3-Methyl-2-oxopentanoic acid => L-Isoleucine. L-Isoleucine + NAD+ + H2O <=> (S)-3-Methyl-2-oxopentanoic acid + Ammonia + NADH + H+ (R02196, EC 1.4.1.9). Catalysed by leucine dehydrogenase: PSEEN4606.
  L-Leucine <=> 4-Methyl-2-oxopentanoate. L-Leucine + H2O + NAD+ <=> 4-Methyl-2-oxopentanoate + Ammonia + NADH + H+ (R01088, EC 1.4.1.9). Catalysed by leucine dehydrogenase: PSEEN4606.
  L-Leucine <=> 4-Methyl-2-oxopentanoate. L-Leucine + 2-Oxoglutarate <=> 4-Methyl-2-oxopentanoate + L-Glutamate (R01090, EC 2.6.1.42). Catalysed by branched-chain amino acid aminotransferase: ilvE.

## Modules complete in this genome
  Valine/isoleucine biosynthesis, pyruvate => valine / 2-oxobutanoate => isoleucine (M00019)
  Isoleucine biosynthesis, threonine => 2-oxobutanoate => isoleucine (M00570)
  Leucine biosynthesis, 2-oxoisovalerate => 2-oxoisocaproate (M00432)
